Pathway: Bacterial chemotaxis - Myxococcus landrumensis
KEGG pathway mlan02030
Organism: Myxococcus landrumensis (Prokaryotes > Bacteria > Myxococcota > Myxococcus)
Derived from the reference map by orthology, which does not show that the pathway is active here.
Only part of this genome's gene assignments is listed here.
Class: Cellular Processes > Cell motility

Chemotaxis is the process by which cells sense chemical gradients in their environment and then move towards more favorable conditions. In chemotaxis, events at the receptors control autophosphorylation of the CheA histidine kinase, and the phosphohistidine is the substrate for the response regulator CheY, which catalyzes the transfer of the phosphoryl group to a conserved aspartate. The resulting CheY-P can interact with the switch mechanism in the motor. This interaction causes a change in behavior, such as in direction or speed of rotation of flagella.

Interactions and regulation (reference wiring, genes placed by orthology):
JY572_05750 [mcp] activates JY572_00545 [cheA] group (JY572_00545 [cheA], JY572_07565 [cheA], JY572_10995 [cheA], JY572_29500 [cheA], JY572_30845 [cheA], JY572_33835 [cheA], JY572_39105 [cheA]).

Genes:
JY572_05750: chemotaxis protein [K03406]
JY572_00545: chemotaxis protein CheA [K03407; EC 2.7.13.3]
JY572_07565: response regulator [K03407; EC 2.7.13.3]
JY572_10995: response regulator [K03407; EC 2.7.13.3]
JY572_29500: hybrid sensor histidine kinase\/response regulator [K03407; EC 2.7.13.3]
JY572_30845: chemotaxis protein CheA [K03407; EC 2.7.13.3]
JY572_33835: response regulator [K03407; EC 2.7.13.3]
JY572_39105: response regulator [K03407; EC 2.7.13.3]
